Organism: Lolium perenne
Source: MapMan bin assignment (PLAZA 5.0)

TRNA (2):
V3.Lp_chr4_0G25442, V3.Lp_chr7_0.1G5888

C-to-U editing (61):
V3.Lp_chr3_0G20088, V3.Lp_chr2_0G2716, V3.Lp_chr4_0G3048, V3.Lp_chr3_0G19866, V3.Lp_chr7_0.1G7430, V3.Lp_chr1_0G19676, V3.Lp_chr2_0G15602, V3.Lp_chr3_0G12198, V3.Lp_chr6_0G18608, V3.Lp_chr3_0G1548, V3.Lp_chr1_0G12660, V3.Lp_chr4_0G10984, V3.Lp_chr2_0G5860, V3.Lp_chr3_0G13974, V3.Lp_chr3_0G16410, V3.Lp_chr4_0G15144, V3.Lp_chr5_0G16234, V3.Lp_chr2_0G20558, V3.Lp_chr2_0G20572, V3.Lp_chr3_0G7816, V3.Lp_chr3_0G17658, V3.Lp_chr2_0G2880, V3.Lp_chr1_0G19010, V3.Lp_chr1_0G10400, V3.Lp_chr7_0.1G6030,
V3.Lp_chr1_0G7454, V3.Lp_chr3_0G11908, V3.Lp_chr3_0G24990, V3.Lp_chr3_0G24120, V3.Lp_chr7_0.1G330, V3.Lp_chr2_0G5512, V3.Lp_chr5_0G7332, V3.Lp_chr3_0G17464, V3.Lp_chr4_0G1586, V3.Lp_chr1_0G12438, V3.Lp_chr4_0G11296, V3.Lp_chr4_0G3832, V3.Lp_chr3_0G16026, V3.Lp_chr5_0G12710, V3.Lp_chr2_0G7124, V3.Lp_chr7_0.1G3720, V3.Lp_chr3_0G10864, V3.Lp_chr3_0G22428, V3.Lp_chr7_0.1G232, V3.Lp_chr6_0G10404, V3.Lp_chr4_0G7136, V3.Lp_chr6_0G15230, V3.Lp_chr1_0G5568, V3.Lp_chr1_0G16198, V3.Lp_chr2_0G12828,
V3.Lp_chr2_0G16994, V3.Lp_chr7_0.1G7480, V3.Lp_chr7_0.1G6546, V3.Lp_chr7_0.1G4148, V3.Lp_chr4_0G4182, V3.Lp_chr4_0G5384, V3.Lp_chr4_0G6972, V3.Lp_chr1_0G6138, V3.Lp_chr7_0.1G2354, V3.Lp_chr3_0G22716, V3.Lp_chr7_0.1G742

A-to-I editing (1):
V3.Lp_chr7_0.1G3294

MapMan bin: RNA processing > organelle machinery > RNA modification
Identifier: 16.11.3
Parent bin: RNA processing > organelle machinery
Child terms with annotated genes: RNA processing > organelle machinery > RNA modification > tRNA modification (2); RNA processing > organelle machinery > RNA modification > C-to-U RNA editing (61); RNA processing > organelle machinery > RNA modification > A-to-I RNA editing (1)
